Purine nucleoside salvage in Nitrosomonas supralitoralis

Class: Purine metabolism. Proteins placed by automatic annotation (unreviewed entries).

Member: purine-nucleoside phosphorylase (EC 2.4.2.1). Genes: C7H79_11645 (A0A2P7NTK7)
  a purine D-ribonucleoside + phosphate = a purine nucleobase + alpha-D-ribose 1-phosphate [RHEA:19805]
